MapMan bin: RNA processing > RNA surveillance
Species: Saccharum spontaneum
Database: MapMan bin assignment (PLAZA 5.0)
Identifier: 16.4
Parent bin: RNA processing
Child terms with annotated genes: RNA processing > RNA surveillance > exosome complex (71); RNA processing > RNA surveillance > mRNA deadenylation-dependent decay (96); RNA processing > RNA surveillance > non-canonical RNA decapping and decay (6)

RNA processing > RNA surveillance > exosome complex (71):
Sspon.01G0001780-2B, Sspon.01G0003160-1A, Sspon.01G0003160-1P, Sspon.01G0003160-2B, Sspon.01G0003160-3C, Sspon.01G0033310-1A, Sspon.01G0033310-1P, Sspon.01G0033310-2D, Sspon.01G0033310-2P, Sspon.01G0033310-3P, Sspon.01G0053580-1C, Sspon.01G0053590-1C, Sspon.01G0057330-1D, Sspon.02G0002940-2C, Sspon.02G0002950-1A, Sspon.02G0002950-2D, Sspon.02G0006740-1A, Sspon.02G0006750-1A, Sspon.02G0028660-1A, Sspon.02G0028660-2B, Sspon.02G0028660-3C, Sspon.02G0028660-4D, Sspon.03G0002020-1A, Sspon.03G0002020-1P, Sspon.03G0002020-2P,
Sspon.03G0002020-3P, Sspon.03G0002020-4D, Sspon.03G0009230-2C, Sspon.03G0009240-1A, Sspon.03G0009730-2C, Sspon.03G0021740-3C, Sspon.03G0021750-1P, Sspon.03G0022200-1A, Sspon.03G0022200-2B, Sspon.03G0022200-3D, Sspon.03G0031930-1B, Sspon.04G0000790-1A, Sspon.04G0000790-1P, Sspon.04G0000790-2B, Sspon.04G0010460-1A, Sspon.04G0010460-2C, Sspon.04G0010460-3D, Sspon.04G0017840-1A, Sspon.04G0017840-3D, Sspon.04G0025320-1B, Sspon.04G0025320-2C, Sspon.04G0025320-3D, Sspon.04G0036470-1D, Sspon.05G0000850-2D, Sspon.05G0001810-1A,
Sspon.05G0004120-1A, Sspon.05G0004120-2D, Sspon.05G0021910-1B, Sspon.05G0021910-1T, Sspon.05G0021910-2D, Sspon.06G0002720-1A, Sspon.06G0002720-1P, Sspon.06G0002720-2C, Sspon.06G0002720-3D, Sspon.06G0018220-1A, Sspon.07G0006310-1A, Sspon.07G0006310-1T, Sspon.07G0006310-3C, Sspon.07G0021690-1B, Sspon.07G0021690-2C, Sspon.08G0000450-1A, Sspon.08G0000450-1P, Sspon.08G0013110-1A, Sspon.08G0013110-2D, Sspon.08G0017200-1B, Sspon.08G0017200-2C

RNA processing > RNA surveillance > mRNA deadenylation-dependent decay (96):
Sspon.01G0031980-1A, Sspon.01G0020950-2C, Sspon.03G0024510-2B, Sspon.07G0028000-1B, Sspon.03G0005570-3C, Sspon.08G0003120-2B, Sspon.01G0054540-1C, Sspon.03G0024510-2P, Sspon.01G0031980-2B, Sspon.05G0006460-2B, Sspon.01G0000060-4D, Sspon.03G0005570-2P, Sspon.04G0026680-2P, Sspon.05G0009550-2B, Sspon.08G0003120-3C, Sspon.04G0022460-1B, Sspon.02G0021320-3C, Sspon.03G0024510-3C, Sspon.04G0004650-1A, Sspon.01G0031980-3D, Sspon.02G0021320-2B, Sspon.05G0019160-1A, Sspon.03G0018600-1A, Sspon.05G0009550-1T, Sspon.01G0024430-3D,
Sspon.04G0026680-1B, Sspon.01G0003830-1A, Sspon.01G0000060-3C, Sspon.04G0004650-2B, Sspon.07G0007260-1A, Sspon.03G0024510-4D, Sspon.07G0018680-2C, Sspon.01G0003830-2B, Sspon.04G0022460-2C, Sspon.01G0000060-1A, Sspon.02G0021320-1A, Sspon.04G0002290-1A, Sspon.01G0000060-1P, Sspon.03G0034440-1P, Sspon.08G0003120-1A, Sspon.03G0034440-1B, Sspon.01G0024430-1A, Sspon.07G0018680-3D, Sspon.01G0060160-1D, Sspon.03G0024510-1P, Sspon.01G0020950-3D, Sspon.03G0044380-1C, Sspon.01G0020950-1A, Sspon.05G0009550-2T, Sspon.04G0022440-1B,
Sspon.04G0022440-3D, Sspon.01G0000060-2B, Sspon.01G0024430-2B, Sspon.05G0024350-1B, Sspon.05G0019160-4D, Sspon.01G0043080-2C, Sspon.01G0060180-1D, Sspon.08G0003120-1P, Sspon.03G0005570-4D, Sspon.04G0022440-2C, Sspon.03G0018600-2B, Sspon.05G0009550-3C, Sspon.05G0009550-4D, Sspon.04G0026680-2D, Sspon.03G0018600-1P, Sspon.02G0021320-4D, Sspon.01G0048800-1B, Sspon.03G0023760-1A, Sspon.04G0031200-1C, Sspon.03G0034440-2D, Sspon.07G0007230-2C, Sspon.04G0004650-3D, Sspon.03G0005570-2B, Sspon.03G0023760-2C, Sspon.05G0009550-1A,
Sspon.07G0007230-1A, Sspon.01G0049940-1B, Sspon.01G0050920-1C, Sspon.01G0050920-2D, Sspon.01G0043080-1B, Sspon.05G0006460-3D, Sspon.04G0000670-1A, Sspon.01G0050920-2P, Sspon.04G0002290-2D, Sspon.01G0059190-1D, Sspon.03G0005570-1P, Sspon.05G0019160-2B, Sspon.01G0050920-1P, Sspon.03G0024510-1A, Sspon.03G0005570-3P, Sspon.07G0018680-1A, Sspon.08G0003120-4D, Sspon.05G0019160-3C, Sspon.04G0026680-1P, Sspon.03G0005570-1A, Sspon.03G0018600-3C

RNA processing > RNA surveillance > non-canonical RNA decapping and decay (6):
- Sspon.06G0009920-1A
- Sspon.06G0009920-2B
- Sspon.07G0008650-1A
- Sspon.07G0008650-1T
- Sspon.07G0008650-2B
- Sspon.07G0008650-3D
